# Protein translocation > mitochondrion > outer mitochondrion membrane TOM translocation system > component OM64

Organism: Secale cereale
Source: MapMan bin assignment (PLAZA 5.0)

Genes assigned to this bin (1):
- GWHGASIY033347

Identifier: 23.2.1.7
Parent bin: Protein translocation > mitochondrion > outer mitochondrion membrane TOM translocation system
